# KEGG_F-BOX_PROTEIN_3

Organism: Populus trichocarpa
Source: PlantGSEA

F-box protein 3

Genes (1):
- Potri.007G130900
